Purine and Pyrimidine Biosynthesis in Pseudoalteromonas shioyasakiensis JCM 18891
Subsystem of EMBL GEMs Pseudoalteromonas shioyasakiensis JCM 18891, a genome-scale metabolic model of Pseudoalteromonas shioyasakiensis JCM 18891. It holds 22 reactions and 21 genes.
The model file names no subsystems; reactions are grouped by the subsystem or pathway that their identifiers have in BiGG, VMH, KEGG or MetaCyc, so a group may be only a fragment of its pathway.

1. Adenylosuccinate synthase, EC 6.3.4.4
   L-Aspartate + GTP + IMP → N6-(1,2-Dicarboxyethyl)-AMP + GDP + 2 H+ + Phosphate  (cytosol)
   Genes: PASHI_RS18485 [WP_054552439_1]

2. Adenylsuccinate lyase, EC 4.3.2.2
   N6-(1,2-Dicarboxyethyl)-AMP ⇌ AMP + Fumarate  (cytosol)
   Genes: purB [WP_062564484_1]

3. Adenylosuccinate lyase, EC 4.3.2.2
   (S)-2-[5-Amino-1-(5-phospho-D-ribosyl)imidazole-4-carboxamido]succinate ⇌ 5-Amino-1-(5-Phospho-D-ribosyl)imidazole-4-carboxamide + Fumarate  (cytosol)
   Genes: purB [WP_062564484_1]

4. Phosphoribosylaminoimidazolecarboxamide formyltransferase, EC 2.1.2.3
   10-Formyltetrahydrofolate + 5-Amino-1-(5-Phospho-D-ribosyl)imidazole-4-carboxamide ⇌ 5-Formamido-1-(5-phospho-D-ribosyl)imidazole-4-carboxamide + 5,6,7,8-Tetrahydrofolate  (cytosol)
   Genes: purH [WP_054551039_1]

5. IMP cyclohydrolase, EC 3.5.4.10
   H2O + IMP ⇌ 5-Formamido-1-(5-phospho-D-ribosyl)imidazole-4-carboxamide  (cytosol)
   Genes: purH [WP_054551039_1]

6. Phosphoribosylglycinamide formyltransferase, EC 2.1.2.2
   10-Formyltetrahydrofolate + N1-(5-Phospho-D-ribosyl)glycinamide ⇌ N2-Formyl-N1-(5-phospho-D-ribosyl)glycinamide + H+ + 5,6,7,8-Tetrahydrofolate  (cytosol)
   Genes: purN [WP_054551594_1]

7. Phosphoribosylformylglycinamidine synthase, EC 6.3.5.3
   ATP + N2-Formyl-N1-(5-phospho-D-ribosyl)glycinamide + L-Glutamine + H2O → ADP + 2-(Formamido)-N1-(5-phospho-D-ribosyl)acetamidine + L-Glutamate + H+ + Phosphate  (cytosol)
   Genes: purL [WP_062566441_1]

8. Phosphoribosylaminoimidazole synthase, EC 6.3.3.1
   ATP + 2-(Formamido)-N1-(5-phospho-D-ribosyl)acetamidine → ADP + 5-amino-1-(5-phospho-D-ribosyl)imidazole + 2 H+ + Phosphate  (cytosol)
   Genes: purM [WP_054551593_1]

9. Phosphoribosylaminoimidazole carboxylase, EC 6.3.4.18
   5-amino-1-(5-phospho-D-ribosyl)imidazole + ATP + Bicarbonate → 5-phosphoribosyl-5-carboxyaminoimidazole + ADP + H+ + Phosphate  (cytosol)
   Genes: PASHI_RS09130 [WP_062565350_1]

10. Phosphoribosylaminoimidazole carboxylase (mutase rxn), EC 5.4.99.18
   5-amino-1-(5-phospho-D-ribosyl)imidazole-4-carboxylate ⇌ 5-phosphoribosyl-5-carboxyaminoimidazole  (cytosol)

11. Aspartate carbamoyltransferase, EC 2.1.3.2
   L-Aspartate + Carbamoyl phosphate → N-Carbamoyl-L-aspartate + H+ + Phosphate  (cytosol)
   Genes: PASHI_RS19025 [WP_054554265_1]

12. Dihydroorotase, EC 3.5.2.3
   (S)-Dihydroorotate + H2O ⇌ N-Carbamoyl-L-aspartate + H+  (cytosol)
   Genes: PASHI_RS19025 [WP_054554265_1] or pyrC [WP_062564206_1] or PASHI_RS09550 [WP_062565416_1] or PASHI_RS16440 [WP_062566380_1]

13. CTP synthase (glutamine), EC 6.3.4.2
   ATP + L-Glutamine + H2O + UTP → ADP + CTP + L-Glutamate + 2 H+ + Phosphate  (cytosol)
   Genes: PASHI_RS19490 [WP_062566759_1]

14. Dihydoorotic acid dehydrogenase (quinone8)
   (S)-Dihydroorotate + Ubiquinone-8 → Orotate + Ubiquinol-8  (cytosol)
   Genes: pyrD [WP_054561585_1]

15. Orotate phosphoribosyltransferase, EC 2.4.2.10
   Orotidine 5'-phosphate + Diphosphate ⇌ Orotate + 5-Phospho-alpha-D-ribose 1-diphosphate  (cytosol)
   Genes: pyrE [WP_054554229_1]

16. Glutamine phosphoribosyldiphosphate amidotransferase, EC 2.4.2.14
   L-Glutamine + H2O + 5-Phospho-alpha-D-ribose 1-diphosphate → L-Glutamate + Diphosphate + 5-Phospho-beta-D-ribosylamine  (cytosol)
   Genes: purF [WP_054562087_1]

17. Phosphoribosylglycinamide synthase, EC 6.3.4.13
   ATP + Glycine + 5-Phospho-beta-D-ribosylamine ⇌ ADP + N1-(5-Phospho-D-ribosyl)glycinamide + H+ + Phosphate  (cytosol)
   Genes: purD [WP_062566446_1]

18. Dihydroorotic acid (menaquinone-8)
   (S)-Dihydroorotate + Menaquinone 8 → Menaquinol 8 + Orotate  (cytosol)
   Genes: pyrD [WP_054561585_1]

19. IMP dehydrogenase, EC 1.1.1.205
   H2O + IMP + NAD+ → H+ + NADH + Xanthosine 5'-phosphate  (cytosol)
   Genes: guaB [WP_054551225_1] or PASHI_RS05490 [WP_062565099_1]

20. GMP synthase, EC 6.3.5.2
   ATP + L-Glutamine + H2O + Xanthosine 5'-phosphate → AMP + L-Glutamate + GMP + 2 H+ + Diphosphate  (cytosol)
   Genes: guaA [WP_054551226_1]

21. Orotidine-5'-phosphate decarboxylase, EC 4.1.1.23
   H+ + Orotidine 5'-phosphate → CO2 + UMP  (cytosol)
   Genes: pyrF [WP_062564454_1]

22. Phosphoribosylaminoimidazolesuccinocarboxamide synthase, EC 6.3.2.6
   5-amino-1-(5-phospho-D-ribosyl)imidazole-4-carboxylate + L-Aspartate + ATP → (S)-2-[5-Amino-1-(5-phospho-D-ribosyl)imidazole-4-carboxamido]succinate + ADP + H+ + Phosphate  (cytosol)
   Genes: PASHI_RS17140 [WP_062566470_1]

Genes: purB, PASHI_RS18485, purH, PASHI_RS09130, PASHI_RS19025, PASHI_RS19490, pyrD, pyrC, PASHI_RS09550, PASHI_RS16440, purN, purF, guaA, guaB, PASHI_RS05490, pyrF, pyrE, purD, purM, PASHI_RS17140, purL